One subsystem of EMBL GEMs Pelobacter propionicus DSM 2379, a genome-scale metabolic model of Pelobacter propionicus DSM 2379: 113 reactions and 106 genes.
The model file names no subsystems; reactions are grouped by the subsystem or pathway that their identifiers have in BiGG, VMH, KEGG or MetaCyc, so a group may be only a fragment of its pathway.

- Chorismate + L-Glutamine => 4-amino-4-deoxychorismate + L-Glutamate in the cytosol. 4-amino-4-deoxychorismate synthase (EC 2.6.1.85), encoded by WP_011736649.1.
- 4-amino-4-deoxychorismate => 4-Aminobenzoate + H+ + Pyruvate in the cytosol. 4-aminobenzoate synthase (EC 4.1.3.38), encoded by WP_011735019.1 or WP_011736649.1.
- 4-Aminobenzoate + 6-hydroxymethyl-dihydropterin pyrophosphate => Dihydropteroate + Diphosphate in the cytosol. Dihydropteroate synthase (EC 2.5.1.15), encoded by WP_011736120.1.
- ATP + Dihydropteroate + L-Glutamate => ADP + 7,8-Dihydrofolate + H+ + Phosphate in the cytosol. Dihydrofolate synthase (EC 6.3.2.17), encoded by WP_011735085.1.
- 7,8-Dihydrofolate + H+ + Nicotinamide adenine dinucleotide phosphate - reduced <=> Nicotinamide adenine dinucleotide phosphate + 5,6,7,8-Tetrahydrofolate in the cytosol. Dihydrofolate reductase (EC 1.5.1.3), no gene assigned.
- Glyceraldehyde 3-phosphate + H+ + Pyruvate => CO2 + 1-deoxy-D-xylulose 5-phosphate in the cytosol. 1-deoxy-D-xylulose 5-phosphate synthase (EC 2.2.1.7), encoded by WP_011735115.1 or WP_011736265.1.
- 1-deoxy-D-xylulose 5-phosphate + H+ + Nicotinamide adenine dinucleotide phosphate - reduced => 2-C-methyl-D-erythritol 4-phosphate + Nicotinamide adenine dinucleotide phosphate in the cytosol. 1-deoxy-D-xylulose reductoisomerase (EC 1.1.1.267), encoded by WP_011735924.1.
- 2-C-methyl-D-erythritol 4-phosphate + CTP + H+ => 4-(cytidine 5'-diphospho)-2-C-methyl-D-erythritol + Diphosphate in the cytosol. 2-C-methyl-D-erythritol 4-phosphate cytidylyltransferase (EC 2.7.7.60), encoded by WP_011736802.1.
- 4-(cytidine 5'-diphospho)-2-C-methyl-D-erythritol + ATP => 2-phospho-4-(cytidine 5'-diphospho)-2-C-methyl-D-erythritol + ADP + H+ in the cytosol. 4-(cytidine 5'-diphospho)-2-C-methyl-D-erythritol kinase (EC 2.7.1.148), encoded by WP_011734681.1.
- 2-phospho-4-(cytidine 5'-diphospho)-2-C-methyl-D-erythritol => 2-C-methyl-D-erythritol 2,4-cyclodiphosphate + CMP in the cytosol. 2-C-methyl-D-erythritol 2,4-cyclodiphosphate synthase (EC 4.6.1.12), encoded by WP_011733968.1.
- 2-C-methyl-D-erythritol 2,4-cyclodiphosphate + Nicotinamide adenine dinucleotide - reduced => 1-hydroxy-2-methyl-2-(E)-butenyl 4-diphosphate + H2O + Nicotinamide adenine dinucleotide in the cytosol. 2C-methyl-D-erythritol 2,4 cyclodiphosphate dehydratase, encoded by WP_011735133.1.
- H+ + 1-hydroxy-2-methyl-2-(E)-butenyl 4-diphosphate + Nicotinamide adenine dinucleotide - reduced => Dimethylallyl diphosphate + H2O + Nicotinamide adenine dinucleotide in the cytosol. 1-hydroxy-2-methyl-2-(E)-butenyl 4-diphosphate reductase (dmpp) (EC 1.17.1.2), encoded by WP_011735262.1 or WP_011735263.1.
- Dimethylallyl diphosphate + Isopentenyl diphosphate => Geranyl diphosphate + Diphosphate in the cytosol. Dimethylallyltranstransferase (EC 2.5.1.1), encoded by WP_011735881.1 or WP_011736266.1.
- Geranyl diphosphate + Isopentenyl diphosphate => Farnesyl diphosphate + Diphosphate in the cytosol. Geranyltranstransferase (EC 2.5.1.10), encoded by WP_011735881.1 or WP_011736266.1.
- Farnesyl diphosphate + 5 Isopentenyl diphosphate => All-trans-Octaprenyl diphosphate + 5 Diphosphate in the cytosol. Octaprenyl pyrophosphate synthase (EC 2.5.1.90), encoded by WP_011735881.1.
- 1,4-Dihydroxy-2-naphthoate + H+ + All-trans-Octaprenyl diphosphate => 2-Demethylmenaquinol 8 + CO2 + Diphosphate in the cytosol. 1,4-dihydroxy-2-naphthoate octaprenyltransferase (EC 2.5.1.74), encoded by WP_011734237.1 and WP_011734238.1.
- 2-Demethylmenaquinol 8 + S-Adenosyl-L-methionine => S-Adenosyl-L-homocysteine + H+ + Menaquinol 8 in the cytosol. S-adenosylmethione:2-demthylmenaquinole methyltransferase (menaquinone 8) (EC 2.1.1.163), encoded by WP_011734741.1 or WP_011735453.1 or WP_011736498.1.
- Farnesyl diphosphate + 8 Isopentenyl diphosphate => 8 Diphosphate + Undecaprenyl diphosphate in the cytosol. Undecaprenyl diphosphate synthase (EC 2.5.1, 2.5.1.31, 2.5.1.), encoded by WP_011735922.1.
- Isopentenyl diphosphate <=> Dimethylallyl diphosphate in the cytosol. Isopentenyl-diphosphate D-isomerase (EC 5.3.3.2), encoded by WP_011737062.1.
- H+ + 1-hydroxy-2-methyl-2-(E)-butenyl 4-diphosphate + Nicotinamide adenine dinucleotide - reduced => H2O + Isopentenyl diphosphate + Nicotinamide adenine dinucleotide in the cytosol. 1-hydroxy-2-methyl-2-(E)-butenyl 4-diphosphate reductase (ipdp) (EC 1.17.1.2), encoded by WP_011735262.1 or WP_011735263.1.
- 1-deoxy-D-xylulose 5-phosphate + Nicotinamide adenine dinucleotide + O-Phospho-4-hydroxy-L-threonine => CO2 + H+ + 2 H2O + Nicotinamide adenine dinucleotide - reduced + Pyridoxine 5'-phosphate + Phosphate in the cytosol. Pyridoxine 5'-phosphate synthase, encoded by WP_011736124.1 and WP_011737040.1.
- O2 + Pyridoxine 5'-phosphate => Hydrogen peroxide + Pyridoxal 5'-phosphate in the cytosol. Pyridoxine 5'-phosphate oxidase (EC 1.4.3.5), encoded by WP_011736126.1.
- L-Alanine + Pyridoxal 5'-phosphate => Pyridoxamine 5'-phosphate + Pyruvate in the cytosol. Alanine transaminase, no gene assigned.
- H2O + O2 + Pyridoxamine 5'-phosphate => Hydrogen peroxide + Ammonium + Pyridoxal 5'-phosphate in the cytosol. Pyridoxamine 5'-phosphate oxidase (EC 1.4.3.5), encoded by WP_011736126.1.
- ATP + L-Cysteine + 1-deoxy-D-xylulose 5-phosphate + L-Tyrosine => 4-Methyl-5-(2-phosphoethyl)-thiazole + L-Alanine + AMP + CO2 + H+ + H2O + Diphosphate + 4-Hydroxy-benzyl alcohol in the cytosol. Thiazole phosphate synthesis, encoded by WP_011735401.1.
- 2-Methyl-4-amino-5-hydroxymethylpyrimidine diphosphate + 4-Methyl-5-(2-phosphoethyl)-thiazole + H+ => Diphosphate + Thiamin monophosphate in the cytosol. Thiamine-phosphate diphosphorylase (EC 2.5.1.3), encoded by WP_011736453.1.
- ATP + Thiamin monophosphate => ADP + Thiamine diphosphate in the cytosol. Thiamine-phosphate kinase (EC 2.7.4.16), encoded by WP_011736460.1.
- 2 H2O + Thiamine diphosphate => H+ + 2 Phosphate + Thiamin in the cytosol. Acidphosphatase (EC 3.1.3.2), no gene assigned.
- ATP + Dehydroglycine + 1-deoxy-D-xylulose 5-phosphate + H+ + IscS with bound sulfur + Nicotinamide adenine dinucleotide phosphate - reduced => 4-Methyl-5-(2-phosphoethyl)-thiazole + AMP + CO2 + 2 H2O + IscS sulfur acceptor protein + Nicotinamide adenine dinucleotide phosphate + Diphosphate in the cytosol. Thiazole phosphate synthesis, no gene assigned.
- L-Cysteine + IscS sulfur acceptor protein => L-Alanine + IscS with bound sulfur in the cytosol. ISC Cysteine desulfuration, encoded by WP_011735889.1.
- [2Fe-1S] desulfurated iron-sulfur cluster + IscS with bound sulfur + IscU scaffold protein => 4 H+ + IscS sulfur acceptor protein + IscU with bound [2Fe-2S] cluster in the cytosol. ISC [2Fe-2S] regeneration, encoded by WP_011735889.1 and WP_011735890.1.
- Flavin adenine dinucleotide reduced + 2 Fe2+ + 2 IscS with bound sulfur + IscU with bound [2Fe-2S] cluster => Flavin adenine dinucleotide oxidized + 6 H+ + 2 IscS sulfur acceptor protein + IscU with two bound [2Fe-2S] clusters in the cytosol. ISC [2Fe-2S] Synthesis II, encoded by WP_011735889.1 and WP_011735890.1.
- Flavin adenine dinucleotide reduced + 2 H+ + IscU with two bound [2Fe-2S] clusters => Flavin adenine dinucleotide oxidized + IscU with bound [4Fe-4S] cluster in the cytosol. ISC [4Fe-4S] Reduction, encoded by WP_011735889.1 and WP_011735890.1.
- 4 H+ + IscU with bound [4Fe-4S] cluster => [4Fe-4S] iron-sulfur cluster + IscU scaffold protein in the cytosol. ISC [4Fe-4S] Transfer, encoded by WP_011735889.1 and WP_011735890.1.
- 2 [4Fe-4S] iron-sulfur cluster + 2 H+ + Hydrogen peroxide => 2 [3Fe-4S] damaged iron-sulfur cluster + 2 Fe3+ + 2 H2O in the cytosol. Iron-sulfur cluster damage (peroxide, spontaneous), spontaneous (no gene).
- [3Fe-4S] damaged iron-sulfur cluster + Fe2+ => [4Fe-4S] iron-sulfur cluster in the cytosol. Iron-sulfur cluster repair, encoded by WP_011735129.1.
- [4Fe-4S] iron-sulfur cluster + 2 S-Adenosyl-L-methionine + H+ + Nicotinamide adenine dinucleotide + Octanoate (protein bound) => [2Fe-2S] iron-sulfur cluster + 2 5'-Deoxyadenosine + 2 Fe2+ + Lipoate (protein bound) + 2 L-Methionine + Nicotinamide adenine dinucleotide - reduced in the cytosol. Lipoate synthase, encoded by WP_011734959.1.
- [2Fe-2S] iron-sulfur cluster + S-Adenosyl-L-methionine + Dethiobiotin => [2Fe-1S] desulfurated iron-sulfur cluster + Biotin + 5'-Deoxyadenosine + H+ + L-Methionine in the cytosol. Biotin synthase, encoded by WP_011735099.1.
- Dethiobiotin + 2 Sulfur <=> Biotin + Hydrogen sulfide in the cytosol. Biotin synthase (EC 2.8.1.6), encoded by WP_011735400.1.
- 5'-Deoxyadenosine + H2O => 5'-deoxyribose + Adenine in the cytosol. 5'-deoxyadenosine nuclosidase, no gene assigned.
- Fe2+ + Protoporphyrin => 2 H+ + Protoheme in the cytosol. Ferrochelatase (EC 4.99.1.1), encoded by WP_011736569.1.
- Fe2+ + Sirohydrochlorin => 3 H+ + Siroheme in the cytosol. Sirohydrochlorin ferrochelatase (EC 4.99.1.4), encoded by WP_011737188.1.
- 4 H+ + IscU with bound [2Fe-2S] cluster => [2Fe-2S] iron-sulfur cluster + IscU scaffold protein in the cytosol. ISC [2Fe-2S] Transfer, encoded by WP_011735889.1 and WP_011735890.1.
- IscS with bound sulfur + MoaD Protein with bound AMP + Nicotinamide adenine dinucleotide - reduced => AMP + IscS sulfur acceptor protein + MoaD Protein with thiocarboxylate + Nicotinamide adenine dinucleotide in the cytosol. MoaD sulfuration (nadh, assumed), encoded by WP_011735889.1 and WP_041532126.1.
- Cyclic pyranopterin monophosphate + Cu2+ + 2 MoaD Protein with thiocarboxylate => 5 H+ + 2 MoaD Protein with carboxylate + Molybdopterin in the cytosol. Molybdopterin synthase, encoded by WP_011734251.1 and WP_041532126.1.
- ATP + H+ + MoaD Protein with carboxylate => MoaD Protein with bound AMP + Diphosphate in the cytosol. Molybdopterin synthase sulfurylase, encoded by WP_011736869.1 or WP_086003643.1.
- ATP + H+ + Molybdopterin => Adenylated molybdopterin + Diphosphate in the cytosol. Molybdopterin adenylyltransferase (EC 2.7.7.75), encoded by WP_011734482.1.
- Molybdenum cofactor + Adenylated molybdopterin => AMP + Bis-molybdenum cofactor + Cu2+ in the cytosol. Bis-molybdenum cofactor synthase, encoded by WP_011734400.1 or WP_011735362.1 or WP_011735363.1.
- Bis-molybdenum cofactor + GTP + H+ => Bis-molybdopterin mono-guanine dinucleotide + Diphosphate in the cytosol. Bis-molybdopterin guanine dinucleotide synthase (single GDP), encoded by WP_011734253.1 or WP_011737326.1.
- Bis-molybdopterin mono-guanine dinucleotide + GTP + H+ => Bis-molybdopterin guanine dinucleotide + Diphosphate in the cytosol. Bis-molybdopterin guanine dinucleotide synthase, encoded by WP_011734253.1 or WP_011737326.1.
- 2 H+ + Molybdate + Adenylated molybdopterin => AMP + Cu2+ + H2O + Molybdenum cofactor in the cytosol. Molybdenum cofactor synthase, encoded by WP_011734400.1 or WP_011735362.1 or WP_011735363.1.
- ATP + L-Glutamate + TRNA (Glu) => AMP + L-Glutamyl-tRNA(Glu) + Diphosphate in the cytosol. Glutamyl-tRNA synthetase (EC 6.1.1.24), encoded by WP_011737180.1 or WP_011737292.1.
- L-Glutamyl-tRNA(Glu) + H+ + Nicotinamide adenine dinucleotide phosphate - reduced => L-Glutamate 1-semialdehyde + Nicotinamide adenine dinucleotide phosphate + TRNA (Glu) in the cytosol. Glutamyl-tRNA reductase (EC 1.2.1.70), encoded by WP_011737186.1.
- L-Glutamate 1-semialdehyde <=> 5-Amino-4-oxopentanoate in the cytosol. Glutamate-1-semialdehyde aminotransferase (EC 5.4.3.8), encoded by WP_011736522.1.
- 2 5-Amino-4-oxopentanoate => H+ + 2 H2O + Porphobilinogen in the cytosol. Porphobilinogen synthase (EC 4.2.1.24), encoded by WP_011734389.1.
- H2O + 4 Porphobilinogen => Hydroxymethylbilane + 4 Ammonium in the cytosol. Hydroxymethylbilane synthase (EC 4.3.1.8), encoded by WP_011737184.1.
- Hydroxymethylbilane => H2O + Uroporphyrinogen III in the cytosol. Uroporphyrinogen-III synthase (EC 4.2.1.75), encoded by WP_011737183.1.
- 2 S-Adenosyl-L-methionine + Uroporphyrinogen III => 2 S-Adenosyl-L-homocysteine + Dihydrosirohydrochlorin + H+ in the cytosol. Uroporphyrinogen methyltransferase (EC 2.1.1.107), encoded by WP_011737183.1.
- Dihydrosirohydrochlorin + Nicotinamide adenine dinucleotide => H+ + Nicotinamide adenine dinucleotide - reduced + Sirohydrochlorin in the cytosol. Sirohydrochlorin dehydrogenase (NAD) (EC 1.3.1.76), encoded by WP_011737188.1.
- 4 H+ + Uroporphyrinogen III => 4 CO2 + Coproporphyrinogen III in the cytosol. Uroporphyrinogen decarboxylase (uroporphyrinogen III) (EC 4.1.1.37), encoded by WP_011734563.1.
- Coproporphyrinogen III + 2 H+ + O2 => 2 CO2 + 2 H2O + Protoporphyrinogen IX in the cytosol. Coproporphyrinogen oxidase (O2 required) (EC 1.3.3.3), encoded by WP_011735666.1 or WP_011736341.1.
- 1.5 O2 + Protoporphyrinogen IX => 3 H2O + Protoporphyrin in the cytosol. Protoporphyrinogen oxidase (aerobic) (EC 1.3.3.4), encoded by WP_011736838.1.
- 2 S-Adenosyl-L-methionine + Coproporphyrinogen III => 2 CO2 + 2 5'-Deoxyadenosine + 2 L-Methionine + Protoporphyrinogen IX in the cytosol. Oxygen Independent coproporphyrinogen-III oxidase (EC 1.3.99.22), encoded by WP_011734683.1 or WP_011736341.1.
- L-Glutamate + 2-Oxo-3-hydroxy-4-phosphobutanoate <=> 2-Oxoglutarate + O-Phospho-4-hydroxy-L-threonine in the cytosol. O-Phospho-4-hydroxy-L-threonine:2-oxoglutarate aminotransferase (EC 2.6.1.52), encoded by WP_011734678.1.
- 2-Demethylmenaquinone 8 + S-Adenosyl-L-methionine => S-Adenosyl-L-homocysteine + H+ + Menaquinone 8 in the cytosol. S-adenosylmethione:2-demethylmenaquinone methyltransferase, encoded by WP_011734741.1.
- L-Aspartate + Menaquinone 8 => H+ + Iminoaspartate + Menaquinol 8 in the cytosol. L-aspartate oxidase, no gene assigned.
- Dihydroxyacetone phosphate + Iminoaspartate => 2 H2O + Phosphate + Quinolinate in the cytosol. Quinolinate synthase (EC 2.5.1.72), encoded by WP_011737378.1.
- 2 H+ + 5-Phospho-alpha-D-ribose 1-diphosphate + Quinolinate => CO2 + Nicotinate D-ribonucleotide + Diphosphate in the cytosol. Nicotinate-nucleotide diphosphorylase (carboxylating) (EC 2.4.2.19), encoded by WP_011734597.1.
- 5-amino-1-(5-phospho-D-ribosyl)imidazole + H2O => 4-Amino-2-methyl-5-phosphomethylpyrimidine + 2 Formate + 4 H+ in the cytosol. 4-amino-2-methyl-5-phosphomethylpyrimidine synthetase, encoded by WP_011734964.1.
- 4-Amino-2-methyl-5-phosphomethylpyrimidine + ATP => 2-Methyl-4-amino-5-hydroxymethylpyrimidine diphosphate + ADP in the cytosol. Phosphomethylpyrimidine kinase (EC 2.7.4.7), encoded by WP_011736453.1.
- 5-amino-1-(5-phospho-D-ribosyl)imidazole + H2O + Nicotinamide adenine dinucleotide => 4-Amino-2-methyl-5-phosphomethylpyrimidine + 2 Formate + 3 H+ + Nicotinamide adenine dinucleotide - reduced in the cytosol. 4-amino-2-methyl-5-phosphomethylpyrimidine synthetase, encoded by WP_011734964.1 or WP_011736454.1.
- L-Aspartate + H+ => Beta-Alanine + CO2 in the cytosol. Aspartate 1-decarboxylase (EC 4.1.1.15), encoded by WP_011734869.1 or WP_011737340.1.
- Beta-Alanine + ATP + (R)-Pantoate => AMP + H+ + (R)-Pantothenate + Diphosphate in the cytosol. Pantothenate synthase (EC 6.3.2.1), encoded by WP_011737341.1.
- ATP + (R)-Pantothenate => D-4'-Phosphopantothenate + ADP + H+ in the cytosol. Pantothenate kinase (EC 2.7.1.33), encoded by WP_011734599.1.
- GTP + H2O => Cyclic pyranopterin monophosphate + Diphosphate in the cytosol. Cyclic pyranopterin monophosphate synthase (EC 4.1.99.18), encoded by WP_011734252.1 and WP_011734481.1.
- D-Ribulose 5-phosphate => 3,4-dihydroxy-2-butanone 4-phosphate + Formate + H+ in the cytosol. 3,4-Dihydroxy-2-butanone-4-phosphate synthase (EC 4.1.99.12), encoded by WP_011734260.1 or WP_011735543.1.
- 4-(1-D-Ribitylamino)-5-aminouracil + 3,4-dihydroxy-2-butanone 4-phosphate => 6,7-Dimethyl-8-(1-D-ribityl)lumazine + 2 H2O + Phosphate in the cytosol. Riboflavin synthase (EC 2.5.1.78), encoded by WP_011735218.1 and WP_011735500.1.
- 2 6,7-Dimethyl-8-(1-D-ribityl)lumazine => 4-(1-D-Ribitylamino)-5-aminouracil + Riboflavin in the cytosol. Riboflavin synthase (EC 2.5.1.9), encoded by WP_011735218.1 and WP_011735500.1.
- ATP + Riboflavin => ADP + FMN + H+ in the cytosol. Riboflavin kinase (EC 2.7.1.26), encoded by WP_011736376.1.
- ATP + FMN + H+ => Flavin adenine dinucleotide oxidized + Diphosphate in the cytosol. FMN adenylyltransferase (EC 2.7.7.2), encoded by WP_011736376.1.
- FMN + H+ + Nicotinamide adenine dinucleotide - reduced => Reduced FMN + Nicotinamide adenine dinucleotide in the cytosol. FMN reductase (EC 1.5.1.42), encoded by WP_011734720.1.
- D-Erythrose 4-phosphate + H2O + Nicotinamide adenine dinucleotide <=> 4-Phospho-D-erythronate + 2 H+ + Nicotinamide adenine dinucleotide - reduced in the cytosol. Erythrose 4-phosphate dehydrogenase (EC 1.2.1.72), encoded by WP_011735583.1.
- 4-Phospho-D-erythronate + Nicotinamide adenine dinucleotide <=> H+ + Nicotinamide adenine dinucleotide - reduced + 2-Oxo-3-hydroxy-4-phosphobutanoate in the cytosol. Erythronate 4-phosphate (4per) dehydrogenase (EC 1.1.1.290), encoded by WP_011735589.1.
- ATP + GDP => AMP + H+ + Guanosine 3',5'-bis(diphosphate) in the cytosol. GDP diphosphokinase (EC 2.7.6.5), encoded by WP_011736261.1 or WP_011736434.1.
- H2O + Guanosine 3',5'-bis(diphosphate) => GDP + Diphosphate in the cytosol. Guanosine-3',5'-bis(diphosphate) 3'-diphosphatase (EC 3.1.7.2), encoded by WP_011736434.1 or WP_086003636.1.
- Oxidized glutathione + H+ + Nicotinamide adenine dinucleotide phosphate - reduced <=> 2 Reduced glutathione + Nicotinamide adenine dinucleotide phosphate in the cytosol. Glutathione oxidoreductase (EC 1.8.1.7), no gene assigned.
- GTP + H2O => 2-Amino-4-hydroxy-6-(erythro-1,2,3-trihydroxypropyl)dihydropteridine triphosphate + Formate + H+ in the cytosol. GTP cyclohydrolase I (EC 3.5.4.16), encoded by WP_011737114.1 or WP_041532924.1.
- 2-Amino-4-hydroxy-6-(erythro-1,2,3-trihydroxypropyl)dihydropteridine triphosphate + H2O => Dihydroneopterin monophosphate + H+ + Diphosphate in the cytosol. Dihydroneopterin triphosphate pyrophosphatase (EC 3.6.1.67), encoded by WP_011734673.1 or WP_011735076.1 or WP_011736817.1 or WP_049759844.1 or WP_083761336.1.
- Dihydroneopterin monophosphate + H2O => Dihydroneopterin + Phosphate in the cytosol. Dihydroneopterin monophosphate dephosphorylase (EC 3.6.1.-), encoded by WP_011734673.1 or WP_011735076.1 or WP_083761336.1.
- Dihydroneopterin <=> 6-hydroxymethyl dihydropterin + Glycolaldehyde in the cytosol. Dihydroneopterin aldolase reversible (EC 4.1.2.25), encoded by WP_011734242.1.
- 6-hydroxymethyl dihydropterin + ATP => 6-hydroxymethyl-dihydropterin pyrophosphate + AMP + H+ in the cytosol. 6-hydroxymethyl-dihydropterin pyrophosphokinase (EC 2.7.6.3), encoded by WP_011734244.1.
- GTP + 3 H2O => 2,5-Diamino-6-(ribosylamino)-4-(3H)-pyrimidinone 5'-phosphate + Formate + 2 H+ + Diphosphate in the cytosol. GTP cyclohydrolase II (25drapp) (EC 3.5.4.25), encoded by WP_011735543.1.
- 2,5-Diamino-6-(ribosylamino)-4-(3H)-pyrimidinone 5'-phosphate + H+ + H2O => 5-Amino-6-(5'-phosphoribosylamino)uracil + Ammonium in the cytosol. Diaminohydroxyphosphoribosylaminopryrimidine deaminase (25drapp) (EC 3.5.4.26), encoded by WP_011735501.1.
- 5-Amino-6-(5'-phosphoribosylamino)uracil + H+ + Nicotinamide adenine dinucleotide phosphate - reduced => 5-Amino-6-(5'-phosphoribitylamino)uracil + Nicotinamide adenine dinucleotide phosphate in the cytosol. 5-amino-6-(5-phosphoribosylamino)uracil reductase (EC 1.1.1.193), encoded by WP_011735501.1.
- 5-Amino-6-(5'-phosphoribitylamino)uracil + H2O => 4-(1-D-Ribitylamino)-5-aminouracil + Phosphate in the cytosol. Pyrimidine phosphatase (EC 3.1.3.-), no gene assigned.
- ATP + GTP => AMP + Guanosine 3'-diphosphate 5'-triphosphate + H+ in the cytosol. GTP diphosphokinase (EC 2.7.6.5), encoded by WP_011735364.1 or WP_011736261.1 or WP_011736434.1.
- Guanosine 3'-diphosphate 5'-triphosphate + H2O => GTP + Diphosphate in the cytosol. Guanosine 3'-diphosphate 5'-triphosphate 3'-diphosphatase (EC 3.1.7.2), encoded by WP_011736434.1 or WP_086003636.1.
- 4-Methyl-5-(2-hydroxyethyl)-thiazole + ATP => 4-Methyl-5-(2-phosphoethyl)-thiazole + ADP + H+ in the cytosol. Hydroxyethylthiazole kinase (EC 2.7.1.50), no gene assigned.
- 4-Amino-5-hydroxymethyl-2-methylpyrimidine + ATP => 4-Amino-2-methyl-5-phosphomethylpyrimidine + ADP + H+ in the cytosol. Hydroxymethylpyrimidine kinase (ATP) (EC 2.7.1.49), encoded by WP_011736453.1.
- H+ + Octanoyl-ACP (n-C8:0ACP) => Acyl carrier protein + Octanoate (protein bound) in the cytosol. Lipoyl(octanoyl) transferase, encoded by WP_011734961.1.
- 3-Methyl-2-oxobutanoate + H2O + 5,10-Methylenetetrahydrofolate => 2-Dehydropantoate + 5,6,7,8-Tetrahydrofolate in the cytosol. 3-methyl-2-oxobutanoate hydroxymethyltransferase (EC 2.1.2.11), encoded by WP_011737342.1.
- 2-Dehydropantoate + H+ + Nicotinamide adenine dinucleotide phosphate - reduced => Nicotinamide adenine dinucleotide phosphate + (R)-Pantoate in the cytosol. 2-dehydropantoate 2-reductase (EC 1.1.1.169), encoded by WP_011736525.1.
- H2O + Nicotinamide adenine dinucleotide => AMP + 2 H+ + NMN in the cytosol. NAD diphosphatase (EC 3.6.1.9), encoded by WP_011736288.1 or WP_011736902.1.
- ATP + H+ + NMN => Nicotinamide adenine dinucleotide + Diphosphate in the cytosol. Nicotinamide-nucleotide adenylyltransferase (EC 2.7.7.18), no gene assigned.
- H2O + NMN => H+ + Nicotinamide + Alpha-D-Ribose 5-phosphate in the cytosol. NMN nucleosidase (EC 3.2.2.14), no gene assigned.
- H2O + Nicotinamide => Nicotinate + Ammonium in the cytosol. Nicotinamidase (EC 3.5.1.19), encoded by WP_011735754.1 or WP_011736763.1 or WP_011736809.1.
- ATP + Nicotinamide adenine dinucleotide => ADP + H+ + Nicotinamide adenine dinucleotide phosphate in the cytosol. NAD kinase (EC 2.7.1.23), encoded by WP_011735484.1.
- ATP + Deamino-NAD+ + Ammonium => AMP + H+ + Nicotinamide adenine dinucleotide + Diphosphate in the cytosol. NAD synthase (nh3) (EC 6.3.1.5), encoded by WP_011736701.1.
- N-((R)-4-Phosphopantothenoyl)-L-cysteine + H+ => CO2 + Pantetheine 4'-phosphate in the cytosol. Phosphopantothenoylcysteine decarboxylase (EC 4.1.1.36), encoded by WP_011734043.1.
- ATP + H+ + Pantetheine 4'-phosphate => Dephospho-CoA + Diphosphate in the cytosol. Pantetheine-phosphate adenylyltransferase (EC 2.7.7.3), encoded by WP_011736059.1.
- ATP + Dephospho-CoA => ADP + Coenzyme A + H+ in the cytosol. Dephospho-CoA kinase (EC 2.7.1.24), encoded by WP_011736219.1.
- ATP + N Ribosylnicotinamide C11H15N2O5 => ADP + H+ + NMN in the cytosol. Ribosylnicotinamide kinase (EC 2.7.1.22), encoded by WP_011737347.1.
- S-Adenosyl-L-methionine + Nicotinamide adenine dinucleotide phosphate - reduced + L-Tyrosine => P-Cresol + 5'-Deoxyadenosine + Dehydroglycine + H+ + L-Methionine + Nicotinamide adenine dinucleotide phosphate in the cytosol. Tyrosine lyase (EC 4.1.99.19), encoded by WP_011737284.1.

Genes: WP_011735019.1, WP_011736649.1, WP_011734741.1, WP_011735453.1, WP_011736498.1, WP_011734964.1, WP_011736454.1, WP_011735501.1, WP_011734869.1, WP_011737340.1, WP_011734400.1, WP_011735362.1, WP_011735363.1, WP_011734253.1, WP_011737326.1, WP_011735400.1, WP_011735099.1, WP_011734681.1, WP_011734252.1, WP_011734481.1, WP_011735666.1, WP_011736341.1, WP_011734683.1, WP_011734260.1, WP_011735543.1, WP_011735085.1, WP_011734237.1, WP_011734238.1, WP_011734242.1, WP_011736120.1, WP_011735881.1, WP_011736266.1, WP_011735262.1, WP_011735263.1, WP_011734673.1, WP_011735076.1, WP_083761336.1, WP_011736817.1, WP_049759844.1, WP_011736219.1, WP_011736525.1, WP_011735924.1, WP_011735115.1, WP_011736265.1, WP_011735583.1, WP_011736569.1, WP_011735129.1, WP_011736376.1, WP_011734720.1, WP_011736522.1, WP_011736261.1, WP_011736434.1, WP_086003636.1, WP_011737186.1, WP_011737180.1, WP_011737292.1, WP_011737114.1, WP_041532924.1, WP_011735364.1, WP_011737184.1, WP_011736453.1, WP_011734244.1, WP_011735889.1, WP_011735890.1, WP_011737062.1, WP_011734961.1, WP_011734959.1, WP_011735133.1, WP_011733968.1, WP_011736802.1, WP_041532126.1, WP_011737342.1, WP_011734482.1, WP_011734251.1, WP_011736869.1, WP_086003643.1, WP_011736288.1, WP_011736902.1, WP_011735484.1, WP_011736701.1, WP_011735754.1, WP_011736763.1, WP_011736809.1, WP_011734597.1, WP_011734678.1, WP_011737341.1, WP_011736126.1, WP_011736124.1, WP_011737040.1, WP_011735589.1, WP_011734599.1, WP_011734389.1, WP_011734043.1, WP_011736838.1, WP_011736059.1, WP_011737378.1, WP_011735218.1, WP_011735500.1, WP_011737347.1, WP_011737188.1, WP_011735401.1, WP_011736460.1, WP_011737284.1, WP_011735922.1, WP_011737183.1, WP_011734563.1

Subsystem: Cofactor and Prosthetic Group Biosynthesis